(S)-3-hydroxy-3-methylglutaryl-CoA degradation in Cnemophilus loriae

Class: Metabolic intermediate metabolism. Proteins placed by automatic annotation (unreviewed entries).

Sub-pathway: acetoacetate from (S)-3-hydroxy-3-methylglutaryl-CoA
Step 1 of 1: hydroxymethylglutaryl-CoA lyase (EC 4.1.3.4). Genes: Hmgcll1 (CNELOR_R08511, A0A7K8AZ51), Hmgcl (CNELOR_R10082, A0A7K8B8L4)
  (3S)-3-hydroxy-3-methylglutaryl-CoA = acetoacetate + acetyl-CoA [RHEA:24404]
